A KEGG organism pathway
Organism: Candidatus Cloacimonas acidaminovorans (Prokaryotes > Bacteria > Cloacimonadota > Cloacimonas)
Genes are placed on KEGG's reference pathway by orthology. The organism may not use every step.

Reaction sequence 1:
1) alpha-D-Glucose => alpha-D-Glucose 6-phosphate. ATP + alpha-D-Glucose <=> ADP + alpha-D-Glucose 6-phosphate (R01786, EC 2.7.1.2). Catalysed by glucokinase: CLOAM1376.
2) alpha-D-Glucose 6-phosphate <=> D-Glucose 1-phosphate. D-Glucose 1-phosphate <=> alpha-D-Glucose 6-phosphate (R00959, EC 5.4.2.2). Catalysed by phosphomannomutase / phosphoglucomutase: cpsG (CLOAM0516).
3) D-Glucose 1-phosphate <=> UDP-glucose. UTP + D-Glucose 1-phosphate <=> Diphosphate + UDP-glucose (R00289, EC 2.7.7.9). Catalysed by UTP--glucose-1-phosphate uridylyltransferase: CLOAM1098.

Reaction sequence 2:
1) D-Fructose 6-phosphate <=> D-Mannose 6-phosphate. D-Mannose 6-phosphate <=> D-Fructose 6-phosphate (R00772, EC 5.3.1.8). Catalysed by mannose-6-phosphate isomerase: CLOAM1580.
2) D-Mannose 6-phosphate <=> D-Mannose 1-phosphate (R01818, EC 5.4.2.8). Catalysed by phosphomannomutase: CLOAM1012; phosphomannomutase / phosphoglucomutase: cpsG.
3) D-Mannose 1-phosphate <=> GDP-mannose. GTP + D-Mannose 1-phosphate <=> Diphosphate + GDP-mannose (R00885, EC 2.7.7.13). Catalysed by mannose-1-phosphate guanylyltransferase: CLOAM0349.

Reaction sequence 3 (genes listed for only part of it):
1) D-Fructose 6-phosphate => D-Glucosamine 6-phosphate. L-Glutamine + D-Fructose 6-phosphate <=> L-Glutamate + D-Glucosamine 6-phosphate (R00768, EC 2.6.1.16). Catalysed by glutamine---fructose-6-phosphate transaminase (isomerizing): glmS (CLOAM0957), CLOAM1490.
2) D-Glucosamine 6-phosphate <=> alpha-D-Glucosamine 1-phosphate. Reaction R02060. No gene is listed for this step.
3) alpha-D-Glucosamine 1-phosphate => N-Acetyl-alpha-D-glucosamine 1-phosphate. Acetyl-CoA + alpha-D-Glucosamine 1-phosphate <=> CoA + N-Acetyl-alpha-D-glucosamine 1-phosphate (R05332, EC 2.3.1.157). Catalysed by bifunctional UDP-N-acetylglucosamine pyrophosphorylase / glucosamine-1-phosphate N-acetyltransferase: CLOAM0363.
4) N-Acetyl-alpha-D-glucosamine 1-phosphate => UDP-N-acetyl-alpha-D-glucosamine. UTP + N-Acetyl-alpha-D-glucosamine 1-phosphate <=> Diphosphate + UDP-N-acetyl-alpha-D-glucosamine (R00416, EC 2.7.7.23). Catalysed by bifunctional UDP-N-acetylglucosamine pyrophosphorylase / glucosamine-1-phosphate N-acetyltransferase: CLOAM0363.
5) UDP-N-acetyl-alpha-D-glucosamine => UDP-N-acetyl-3-(1-carboxyvinyl)-D-glucosamine. Phosphoenolpyruvate + UDP-N-acetyl-alpha-D-glucosamine <=> UDP-N-acetyl-3-(1-carboxyvinyl)-D-glucosamine + Orthophosphate (R00660, EC 2.5.1.7). Catalysed by UDP-N-acetylglucosamine 1-carboxyvinyltransferase: murA (CLOAM1615).
6) UDP-N-acetyl-3-(1-carboxyvinyl)-D-glucosamine => UDP-N-acetylmuramate. UDP-N-acetylmuramate + NAD+ <=> UDP-N-acetyl-3-(1-carboxyvinyl)-D-glucosamine + NADH + H+ (R03191, EC 1.3.1.98). Catalysed by UDP-N-acetylmuramate dehydrogenase: murB (CLOAM1544). Alternatively: UDP-N-acetylmuramate + NADP+ <=> UDP-N-acetyl-3-(1-carboxyvinyl)-D-glucosamine + NADPH + H+ (R03192, EC 1.3.1.98). Catalysed by UDP-N-acetylmuramate dehydrogenase: murB.

Further reactions:
UDP-glucose => UDP-glucuronate. UDP-glucose + H2O + 2 NAD+ <=> UDP-glucuronate + 2 NADH + 2 H+ (R00286, EC 1.1.1.22). Catalysed by UDPglucose 6-dehydrogenase: ugd (CLOAM1468).
UDP-glucose <=> UDP-alpha-D-galactose (R00291, EC 5.1.3.2). Catalysed by UDP-glucose 4-epimerase: galE (CLOAM1469).
UDP-N-acetyl-alpha-D-glucosamine <=> UDP-N-acetyl-D-galactosamine (R00418, EC 5.1.3.7). Catalysed by UDP-N-acetylglucosamine/UDP-N-acetyl-alpha-D-glucosaminouronate 4-epimerase: CLOAM0691.
UDP-N-acetyl-alpha-D-glucosamine <=> UDP-N-acetyl-D-mannosamine (R00420, EC 5.1.3.14). Catalysed by UDP-N-acetylglucosamine 2-epimerase (non-hydrolysing): wecB (CLOAM0675).
alpha-D-Glucose 6-phosphate <=> beta-D-Fructose 6-phosphate (R02740, EC 5.3.1.9). Catalysed by glucose-6-phosphate isomerase: pgi (CLOAM1751).
alpha-D-Glucose 6-phosphate <=> D-Fructose 6-phosphate (R13199, EC 5.3.1.9). Catalysed by glucose-6-phosphate isomerase: pgi.
D-Glucose 1-phosphate <=> CDP-glucose. CTP + D-Glucose 1-phosphate <=> Diphosphate + CDP-glucose (R00956, EC 2.7.7.33). Catalysed by glucose-1-phosphate cytidylyltransferase: CLOAM0642.
GDP-mannose => GDP-D-mannuronate. GDP-mannose + H2O + 2 NAD+ <=> GDP-D-mannuronate + 2 NADH + 2 H+ (R00880, EC 1.1.1.132). Catalysed by GDP-mannose 6-dehydrogenase: CLOAM0663.

Name of this pathway: Amino sugar and nucleotide sugar metabolism - Candidatus Cloacimonas acidaminovorans
KEGG pathway caci00520
Class: Metabolism > Glycan biosynthesis and metabolism

Modules complete in this genome:
UDP-Glc biosynthesis, Glc => UDP-Glc (M00549)
GDP-Man biosynthesis, Fru-6P => GDP-Man (M01000)
